Organism: Selaginella moellendorffii
Source: MapMan bin assignment (PLAZA 5.0)

Genes assigned to this bin (1):
- SMO201G0052

MapMan bin: Protein homeostasis > ubiquitin-proteasome system > ubiquitin-fold protein deconjugation > ubiquitin deconjugation > OTU deubiquitinase activities > deubiquitinase (OTU2)
Identifier: 19.2.3.1.2.2
Parent bin: Protein homeostasis > ubiquitin-proteasome system > ubiquitin-fold protein deconjugation > ubiquitin deconjugation > OTU deubiquitinase activities
